Methylglyoxal Metabolism in Hyphomicrobium denitrificans ATCC 51888
Subsystem of EMBL GEMs Hyphomicrobium denitrificans ATCC 51888, a genome-scale metabolic model of Hyphomicrobium denitrificans ATCC 51888. It holds 6 reactions and 6 genes.
The model file names no subsystems; reactions are grouped by the subsystem or pathway that their identifiers have in BiGG, VMH, KEGG or MetaCyc, so a group may be only a fragment of its pathway.

- H+ + D-Lactaldehyde + NADH ⇌ (R)-Propane-1,2-diol + NAD+ in the cytosol. Lacaldehyde reductase (R-propane-1,2-diol forming) (EC 1.1.1.77), no gene assigned.
- Dihydroxyacetone phosphate → Methylglyoxal + Phosphate in the cytosol. Methylglyoxal synthase (EC 4.2.3.3), spontaneous (no gene).
- H+ + Methylglyoxal + NADPH → Acetol + NADP+ in the cytosol. Aldose reductase (methylglyoxal) (EC 1.1.1.-), encoded by WP_013217249.1.
- H+ + Methylglyoxal + NADPH → L-Lactaldehyde + NADP+ in the cytosol. L-Lactaldehyde:NADP+ 1-oxidoreductase (EC 1.2.1.49), encoded by WP_013215072.1.
- Reduced glutathione + Methylglyoxal → (R)-S-Lactoylglutathione in the cytosol. Lactoylglutathione lyase (EC 4.4.1.5), encoded by WP_013215679.1 or WP_013217314.1.
- H2O + (R)-S-Lactoylglutathione → Reduced glutathione + H+ + D-Lactate in the cytosol. Hydroxyacylglutathione hydrolase (EC 3.1.2.6), encoded by WP_013214774.1 or WP_013216438.1.

Genes: WP_013217249.1, WP_013214774.1, WP_013216438.1, WP_013215072.1, WP_013215679.1, WP_013217314.1